Pathway: Nicotinate and nicotinamide metabolism - Odocoileus virginianus (white-tailed deer)
KEGG pathway ovr00760
Organism: Odocoileus virginianus (white-tailed deer) (Eukaryotes > Animals > Mammals > Artiodactyla)
Genes are placed on KEGG's reference pathway by orthology. The organism may not use every step.
Class: Metabolism > Metabolism of cofactors and vitamins

NAD biosynthesis, aspartate => quinolinate => NAD (module M00115, partly present)
1) L-Aspartate => Iminoaspartate. L-Aspartate + NAD+ <=> Iminoaspartate + NADH + H+ (R07410, EC 1.4.1.21). Catalysed by aspartate dehydrogenase: ASPDH (110133126). Alternatively: L-Aspartate + NADP+ <=> Iminoaspartate + NADPH + H+ (R07407, EC 1.4.1.21). Catalysed by aspartate dehydrogenase: ASPDH.
2) Iminoaspartate => Quinolinate. Reaction R04292. No gene is listed for this step.
3) Quinolinate => Nicotinate D-ribonucleotide. Nicotinate D-ribonucleotide + Diphosphate + CO2 <=> Quinolinate + 5-Phospho-alpha-D-ribose 1-diphosphate (R03348, EC 2.4.2.19). Catalysed by nicotinate-nucleotide pyrophosphorylase (carboxylating): QPRT (110131746).
4) Nicotinate D-ribonucleotide <=> Deamino-NAD+. ATP + Nicotinate D-ribonucleotide <=> Diphosphate + Deamino-NAD+ (R03005, EC 2.7.7.1, 2.7.7.18). Catalysed by nicotinamide mononucleotide adenylyltransferase: NMNAT1 (110134069), NMNAT2 (110140187), NMNAT3 (110144951).
5) Deamino-NAD+ => NAD+. ATP + Deamino-NAD+ + L-Glutamine + H2O <=> AMP + Diphosphate + NAD+ + L-Glutamate (R00257, EC 6.3.5.1). Catalysed by NAD+ synthase (glutamine-hydrolysing): NADSYN1 (110125207).

Further reactions
* Nicotinate D-ribonucleotide <=> Nicotinate. Nicotinate D-ribonucleotide + Diphosphate + ADP + Orthophosphate <=> Nicotinate + 5-Phospho-alpha-D-ribose 1-diphosphate + ATP + H2O + H+ (R01724, EC 6.3.4.21). Catalysed by nicotinate phosphoribosyltransferase: NAPRT (110129592).
* Nicotinate D-ribonucleotide => Nicotinate D-ribonucleoside. Nicotinate D-ribonucleotide + H2O <=> Nicotinate D-ribonucleoside + Orthophosphate (R03346, EC 3.1.3.5). Catalysed by 5'-nucleotidase: NT5C (110132442), NT5DC4 (110132612), NT5C1A (110139259), NT5C2 (110139806), NT5C1B (110148203), NT5M (110150956); 5'-nucleotidase: NT5E (110140771).
* Nicotinate D-ribonucleoside <=> Nicotinate. Nicotinate D-ribonucleoside + Orthophosphate <=> Nicotinate + alpha-D-Ribose 1-phosphate + H+ (R02295, EC 2.4.2.1). Catalysed by purine-nucleoside phosphorylase: PNP (110133406).
* Nicotinate D-ribonucleoside => Nicotinate D-ribonucleotide. Nicotinate D-ribonucleotide + ADP <=> Nicotinate D-ribonucleoside + ATP (R03347, EC 2.7.1.173). Catalysed by nicotinamide/nicotinate riboside kinase: NMRK2 (110138349), NMRK1 (110151915).
* Deamino-NAD+ => Nicotinate D-ribonucleotide. Deamino-NAD+ + H2O <=> AMP + Nicotinate D-ribonucleotide (R03004, EC 3.6.1.22, 3.6.1.9). Catalysed by ectonucleotide pyrophosphatase/phosphodiesterase family member 1/3: ENPP1 (110130465), ENPP3 (110130466); NAD+ diphosphatase: NUDT12 (110127760), NUDT13 (110138174).
* NAD+ => Nicotinamide. NAD+ + H2O <=> Nicotinamide + ADP-ribose (R00102, EC 3.2.2.6). Catalysed by ADP-ribosyl cyclase 1: CD38 (110128843); ADP-ribosyl cyclase 2: BST1 (110128838); NAD(+) hydrolase SARM1: SARM1 (110131819).
* NAD+ => Nicotinamide D-ribonucleotide. NAD+ + H2O <=> AMP + Nicotinamide D-ribonucleotide (R00103, EC 3.6.1.22, 3.6.1.9). Catalysed by ectonucleotide pyrophosphatase/phosphodiesterase family member 1/3: ENPP1, ENPP3; NAD+ diphosphatase: NUDT12, NUDT13.
* Nicotinamide D-ribonucleotide <=> NAD+. ATP + Nicotinamide D-ribonucleotide <=> Diphosphate + NAD+ (R00137, EC 2.7.7.1, 2.7.7.18). Catalysed by nicotinamide mononucleotide adenylyltransferase: NMNAT1, NMNAT2, NMNAT3.
* NAD+ => NADP+. ATP + NAD+ <=> ADP + NADP+ (R00104, EC 2.7.1.23). Catalysed by NAD+ kinase: NADK (110124956), NADK2 (110145887).
* NADP+ => Nicotinamide. NADP+ + Nicotinate <=> Nicotinamide + Nicotinic acid adenine dinucleotide phosphate (R00119, EC 2.4.99.20). Catalysed by ADP-ribosyl cyclase 1: CD38; ADP-ribosyl cyclase 2: BST1.
* NAD+ => Nicotinamide. NAD+ + Histone N6-acetyl-L-lysine + H2O <=> Nicotinamide + Histone-L-lysine + O-Acetyl-ADP-ribose + H+ (R10633, EC 2.3.1.286). Catalysed by NAD-dependent protein deacetylase sirtuin 1: SIRT1 (110122380); NAD-dependent protein deacetylase sirtuin 2: SIRT2 (110122788); NAD-dependent protein deacetylase sirtuin 3: SIRT3 (110149608); NAD-dependent protein deacetylase/lipoamidase sirtuin 4: SIRT4 (110144301); NAD-dependent protein deacetylase sirtuin 5: SIRT5 (110143897); NAD-dependent protein deacetylase sirtuin 6: SIRT6 (110138339); NAD-dependent protein deacetylase sirtuin 7: SIRT7 (110145776).
* NAD+ => Nicotinamide. NAD+ + Protein N6-acetyl-L-lysine + H2O <=> Nicotinamide + Protein lysine + O-Acetyl-ADP-ribose + H+ (R10634, EC 2.3.1.286). Catalysed by NAD-dependent protein deacetylase sirtuin 1: SIRT1; NAD-dependent protein deacetylase sirtuin 2: SIRT2; NAD-dependent protein deacetylase sirtuin 3: SIRT3; NAD-dependent protein deacetylase/lipoamidase sirtuin 4: SIRT4; NAD-dependent protein deacetylase sirtuin 5: SIRT5; NAD-dependent protein deacetylase sirtuin 6: SIRT6; NAD-dependent protein deacetylase sirtuin 7: SIRT7.
* NAD+ <=> NADP+. NADPH + NAD+ + H+ <=> NADP+ + NADH + H+ (R13176, EC 7.1.1.1). Catalysed by proton-translocating NAD(P)+ transhydrogenase: NNT (110132385).
* Nicotinamide D-ribonucleotide <=> Nicotinamide. Nicotinamide D-ribonucleotide + Diphosphate <=> Nicotinamide + 5-Phospho-alpha-D-ribose 1-diphosphate (R01271, EC 2.4.2.12). Catalysed by nicotinamide phosphoribosyltransferase: NAMPT (110137235).
* Nicotinamide D-ribonucleotide => Nicotinamide-beta-riboside. Nicotinamide D-ribonucleotide + H2O <=> Nicotinamide-beta-riboside + Orthophosphate (R02323, EC 3.1.3.5). Catalysed by 5'-nucleotidase: NT5C, NT5DC4, NT5C1A, NT5C2, NT5C1B, NT5M; 5'-nucleotidase: NT5E.
* Nicotinamide-beta-riboside <=> Nicotinamide. Nicotinamide-beta-riboside + Orthophosphate <=> Nicotinamide + alpha-D-Ribose 1-phosphate (R02294, EC 2.4.2.1). Catalysed by purine-nucleoside phosphorylase: PNP.
* Nicotinamide-beta-riboside => Nicotinamide D-ribonucleotide. ATP + Nicotinamide-beta-riboside <=> ADP + Nicotinamide D-ribonucleotide (R02324, EC 2.7.1.22). Catalysed by nicotinamide/nicotinate riboside kinase: NMRK2, NMRK1.

Modules complete in this genome
* NAD biosynthesis, tryptophan => quinolinate => NAD (M00912)
